Organism: Notoacmeibacter marinus. Proteins placed by automatic annotation (unreviewed entries).

Sub-pathway: UDP-alpha-D-glucuronate from UDP-alpha-D-glucose
Step 1 of 1: UDP-glucose 6-dehydrogenase (EC 1.1.1.22). Genes: B7H23_14670 (A0A231UU58)
  UDP-alpha-D-glucose + 2 NAD(+) + H2O = UDP-alpha-D-glucuronate + 2 NADH + 3 H(+) [RHEA:23596]

Pathway: UDP-alpha-D-glucuronate biosynthesis (nucleotide-sugar biosynthesis) in Notoacmeibacter marinus.
